MapMan bin: Photosynthesis > photorespiration > aminotransferase activities > glutamate-glyoxylate transaminase
Species: Fragaria vesca
Database: MapMan bin assignment (PLAZA 5.0)
Identifier: 1.3.3.1
Parent bin: Photosynthesis > photorespiration > aminotransferase activities

Genes assigned to this bin (1):
- FvH4_4g25450
